CRISPR-Cas system in Photobacterium profundum SS9

Genome GCF_000196255.1 (Gammaproteobacteria); 9 of 46 orthologous groups present.

- Cas3, CRISPR-Cas type I system-associated endonuclease/helicase Cas3 (COG1203): PBPR_RS28495 (WP_041395547.1, 974 aa), PBPR_RS28875 (WP_157134487.1, 810 aa)
- Cas1, CRISPR-Cas system-associated integrase Cas1 (COG1518): PBPR_RS28500 (WP_011221975.1, 331 aa), PBPR_RS28845 (WP_011176768.1, 306 aa)
- Cas5, CRISPR/Cas system-associated protein Cas5, RAMP superfamily (COG1688): PBPR_RS28855 (WP_011176770.1, 220 aa)
- Csa3, CRISPR-associated protein Csa3, CARF domain (COG3415): PBPR_RS07005 (WP_172635969.1, 344 aa), PBPR_RS07825 (WP_011218428.1, 343 aa), PBPR_RS12065 (WP_011216905.1, 156 aa), PBPR_RS21385 (WP_157134459.1, 330 aa), PBPR_RS22570 (WP_157134464.1, 344 aa), PBPR_RS25775 (WP_157134474.1, 344 aa), PBPR_RS31030 (WP_172635948.1, 345 aa), PBPR_RS31055 (WP_172635949.1, 345 aa), PBPR_RS31260 (WP_172635996.1, 345 aa)
- Cas3f, CRISPR-Cas type I-F system-associated endonuclease/helicase Cas3f, fused to Cas2 domain (COG5932): PBPR_RS28495 (WP_041395547.1, 974 aa)
- Cas6e, CRISPR-Cas system endoribonuclease Cas6e, RAMP superfamily (COG5934): PBPR_RS28860 (WP_011176771.1, 341 aa)
- Cas6f, CRISPR-Cas system endoribonuclease Cas6f/Csy4, RAMP superfamily (COG5935): PBPR_RS28480 (WP_041395544.1, 183 aa)
- Cas8e, CRISPR-Cas system type I-E effector complex large subunit Cas8e (COG5942): PBPR_RS28850 (WP_049789069.1, 490 aa)
- Cse2gr11, CRISPR-Cas system type I-E effector complex small subunit Cse2 (COG5949): PBPR_RS28865 (WP_011176772.1, 138 aa)
Not found in this genome: Csm5 (COG1332), Cmr4 (COG1336), Csm3 (COG1337), Cas2 (COG1343), Cas10 (COG1353), Cmr1 (COG1367), Csm2 (COG1421), Cas4 (COG1468), Csx1 (COG1517), Csm4 (COG1567), Cas6 (COG1583), Cmr6 (COG1604), Cmr3 (COG1769), Cas7 (COG1857), Cas3 (COG2254), Cmr5 (COG3337), Cas9 (COG3513), Cas7 (COG3649), Csm6 (COG4006), Cas4 (COG4343), Cas6a (COG5551), Cas10d (COG5930), Cas12a (COG5931), Cas5f (COG5933), Cas7f (COG5936), Cas8a4 (COG5937), Cas8b1 (COG5938), Cas8b2 (COG5939), Cas8b3 (COG5940), Cas8c (COG5941), Cas8f (COG5943), Cas8g1 (COG5944), Csb1gr7 (COG5945), Csb5gr5 (COG5946), Csc1gr5 (COG5947), Csc2gr7 (COG5948), Csx10gr5 (COG5950)
